Bacteriochlorophyll biosynthesis in Yoonia vestfoldensis

Class: Porphyrin-containing compound metabolism. Proteins placed by automatic annotation (unreviewed entries).

Member: magnesium chelatase (EC 6.6.1.1). Genes: bchI (LOKVESSMR4R_03620, A0A1Y0EHJ6)
  protoporphyrin IX + Mg(2+) + ATP + H2O = Mg-protoporphyrin IX + ADP + phosphate + 3 H(+) [RHEA:13961]
Member: chlorophyllide a reductase (EC 1.3.7.15). Genes: bchZ (LOKVESSMR4R_03681, A0A1Y0EH55)
  bacteriochlorophyllide a + 2 oxidized [2Fe-2S]-[ferredoxin] + ADP + phosphate = 3-acetyl-3-devinylchlorophyllide a + 2 reduced [2Fe-2S]-[ferredoxin] + ATP + H2O + H(+) [RHEA:48944]
  3-deacetyl-3-vinylbacteriochlorophyllide a + 2 oxidized [2Fe-2S]-[ferredoxin] + ADP + phosphate = chlorophyllide a + 2 reduced [2Fe-2S]-[ferredoxin] + ATP + H2O + H(+) [RHEA:37051]
  3-deacetyl-3-(1-hydroxyethyl)bacteriochlorophyllide a + 2 oxidized [2Fe-2S]-[ferredoxin] + ADP + phosphate = 3-devinyl-3-(1-hydroxyethyl)chlorophyllide a + 2 reduced [2Fe-2S]-[ferredoxin] + ATP + H2O + H(+) [RHEA:48948]
Other members. Genes: bchY (LOKVESSMR4R_03680, A0A1Y0EH37)
